Pathway: O-Antigen repeat unit biosynthesis - Lactobacillus mulieris
KEGG pathway lmul00542
Organism: Lactobacillus mulieris (Prokaryotes > Bacteria > Bacilli > Lactobacillus)
Derived from the reference map by orthology, which does not show that the pathway is active here.
Only part of this genome's gene assignments is listed here.
Class: Metabolism > Glycan biosynthesis and metabolism

O-antigen is a repetitive glycan polymer synthesized as the most variable part in the lipopolysaccharide (LPS) biosynthesis (map00541). Structural diversity of O-antigen repeat units results from genetic diversity as summarized here for completely sequenced Escherichia coli genomes, many of which are for pathogenic strains.

Genes:
PUW59_06730: MraY family glycosyltransferase [K02851; EC 2.7.8.33, 2.7.8.35]
